A KEGG organism pathway
Organism: Triplophysa dalaica (Eukaryotes > Animals > Fishes > Cypriniformes)
Genes are placed on KEGG's reference pathway by orthology. The organism may not use every step.

[Reactions]
- Thiamin monophosphate => Thiamine. Thiamin monophosphate + H2O <=> Thiamine + Orthophosphate (R02135, EC 3.1.3.1, 3.1.3.2). Catalysed by alkaline phosphatase: alpl (130410600), 130428229, 130428795, alpi.1 (130429577), alpi.2 (130429578); low molecular weight phosphotyrosine protein phosphatase: acp1 (130409449).
- Thiamine => Thiamin diphosphate. ATP + Thiamine <=> AMP + Thiamin diphosphate (R00619, EC 2.7.6.2). Catalysed by thiamine pyrophosphokinase: 130412846, tpk1 (130413425).
- Thiamin diphosphate => Thiamin monophosphate. Thiamin diphosphate + H2O <=> Thiamin monophosphate + Orthophosphate (R00615, EC 3.6.1.15). Catalysed by nucleoside-triphosphatase: ntpcr (130431780).
- Thiamin triphosphate => Thiamin diphosphate. Thiamin triphosphate + H2O <=> Thiamin diphosphate + Orthophosphate (R00618, EC 3.6.1.28). Catalysed by thiamine-triphosphatase: thtpa (130413373).
- Thiamin diphosphate => Thiamin triphosphate. Thiamin diphosphate + ADP <=> Thiamin triphosphate + AMP (R11319, EC 2.7.4.3). Catalysed by adenylate kinase: ak5 (130415284), ak8 (130419135), ak5l (130419823), ak1 (130420228), ak4 (130425300), ak7b (130437001).
- [Enzyme]-cysteine + L-Cysteine => [Enzyme]-S-sulfanylcysteine. [Enzyme]-cysteine + L-Cysteine <=> [Enzyme]-S-sulfanylcysteine + L-Alanine (R07460, EC 2.8.1.7). Catalysed by cysteine desulfurase: 130410068, nfs1 (130410246).

Name of this pathway: Thiamine metabolism - Triplophysa dalaica
KEGG pathway tdw00730
Class: Metabolism > Metabolism of cofactors and vitamins
